# Nutrient uptake > metal homeostasis > iron > iron storage > non-haem ferritin

Organism: Coffea canephora
Source: MapMan bin assignment (PLAZA 5.0)

Genes assigned to this bin (2):
- Cc02_g06050
- Cc06_g00890

Identifier: 25.4.2.4.1
Parent bin: Nutrient uptake > metal homeostasis > iron > iron storage
